Purine synthesis in Pediococcus acidilactici ERR2221316
Subsystem of AGORA2 Pediococcus acidilactici ERR2221316, a genome-scale metabolic model of Pediococcus acidilactici ERR2221316, version 2.01. It holds 11 reactions and 14 genes.
Reactions are grouped by the subsystem they have in other AGORA2 strains.

1. adenylsuccinate lyase, EC 4.3.2.2
   N6-(1,2-Dicarboxyethyl)-AMP ⇌ AMP + Fumarate  (cytoplasm)
   Genes: ERR2221316.contigs.RAST.CDS.987
   Rhea 16856; KEGG R01083; MetaNetX MNXR95493

2. adenylosuccinate lyase, EC 4.3.2.2
   (S)-2-[5-Amino-1-(5-phospho-D-ribosyl)imidazole-4-carboxamido]succinate ⇌ 5-Amino-1-(5-Phospho-D-ribosyl)imidazole-4-carboxamide + Fumarate  (cytoplasm)
   Genes: ERR2221316.contigs.RAST.CDS.987
   MetaNetX MNXR95494

3. Phosphoribosylaminoimidazolecarboxamide Formyltransferase, EC 2.1.2.3
   10-Formyltetrahydrofolate + 5-Amino-1-(5-Phospho-D-ribosyl)imidazole-4-carboxamide ⇌ 5-Formamido-1-(5-phospho-D-ribosyl)imidazole-4-carboxamide + 5,6,7,8-Tetrahydrofolate  (cytoplasm)
   Genes: ERR2221316.contigs.RAST.CDS.1818 and ERR2221316.contigs.RAST.CDS.1818
   Rhea 22195; KEGG R04560; MetaNetX MNXR95639

4. IMP Cyclohydrolase, EC 2.1.2.3, 3.5.4.10
   Water + IMP ⇌ 5-Formamido-1-(5-phospho-D-ribosyl)imidazole-4-carboxamide  (cytoplasm)
   Genes: ERR2221316.contigs.RAST.CDS.1818 and ERR2221316.contigs.RAST.CDS.1818
   Rhea 18448; KEGG R01127; MetaNetX MNXR100783

5. Glutamine Phosphoribosyldiphosphate Amidotransferase, EC 2.4.2.14
   L-glutamine + Water + 5-Phospho-alpha-D-ribose 1-diphosphate → L-glutamate + Diphosphate + 5-Phospho-beta-D-ribosylamine  (cytoplasm)
   Genes: ERR2221316.contigs.RAST.CDS.1822 or ERR2221316.contigs.RAST.CDS.1821
   Rhea 14908; KEGG R01072; MetaNetX MNXR100287

6. phosphoribosylglycinamide synthetase, EC 6.3.4.13
   ATP + Glycine + 5-Phospho-beta-D-ribosylamine → ADP + N1-(5-Phospho-D-ribosyl)glycinamide + proton + hydrogenphosphate  (cytoplasm)
   Genes: ERR2221316.contigs.RAST.CDS.1817
   MetaNetX MNXR69784

7. phosphoribosylglycinamide formyltransferase, irreversible, EC 2.1.2.2
   10-Formyltetrahydrofolate + N1-(5-Phospho-D-ribosyl)glycinamide → N2-Formyl-N1-(5-phospho-D-ribosyl)glycinamide + proton + 5,6,7,8-Tetrahydrofolate  (cytoplasm)
   Genes: ERR2221316.contigs.RAST.CDS.1819
   MetaNetX MNXR2551

8. Phosphoribosylformylglycinamidine Synthase, EC 6.3.5.3
   ATP + N2-Formyl-N1-(5-phospho-D-ribosyl)glycinamide + L-glutamine + Water → ADP + 2-(Formamido)-N1-(5-phospho-D-ribosyl)acetamidine + L-glutamate + proton + hydrogenphosphate  (cytoplasm)
   Genes: ERR2221316.contigs.RAST.CDS.1824 and ERR2221316.contigs.RAST.CDS.1823 and ERR2221316.contigs.RAST.CDS.1825
   MetaNetX MNXR103165

9. phosphoribosylaminoimidazole synthase, EC 6.3.3.1
   ATP + 2-(Formamido)-N1-(5-phospho-D-ribosyl)acetamidine → ADP + 5-amino-1-(5-phospho-D-ribosyl)imidazole + 2 proton + hydrogenphosphate  (cytoplasm)
   Genes: ERR2221316.contigs.RAST.CDS.1820
   MetaNetX MNXR103157

10. Phosphoribosylaminoimidazole carboxylase, EC 4.1.1.21
   5-amino-1-(5-phospho-D-ribosyl)imidazole + ATP + Bicarbonate → 5-amino-1-(5-phospho-D-ribosyl)imidazole-4-carboxylate + ADP + proton + hydrogenphosphate  (cytoplasm)
   Genes: ERR2221316.contigs.RAST.CDS.1828 and (ERR2221316.contigs.RAST.CDS.1827 or ERR2221316.contigs.RAST.CDS.801)
   MetaNetX MNXR79878

11. phosphoribosylaminoimidazolesuccinocarboxamide synthase, EC 6.3.2.6
   5-amino-1-(5-phospho-D-ribosyl)imidazole-4-carboxylate + L-aspartate + ATP → (S)-2-[5-Amino-1-(5-phospho-D-ribosyl)imidazole-4-carboxamido]succinate + ADP + proton + hydrogenphosphate  (cytoplasm)
   Genes: ERR2221316.contigs.RAST.CDS.1826
   MetaNetX MNXR103158

Genes: ERR2221316.contigs.RAST.CDS.987, ERR2221316.contigs.RAST.CDS.1818, ERR2221316.contigs.RAST.CDS.1828, ERR2221316.contigs.RAST.CDS.1827, ERR2221316.contigs.RAST.CDS.801, ERR2221316.contigs.RAST.CDS.1819, ERR2221316.contigs.RAST.CDS.1822, ERR2221316.contigs.RAST.CDS.1821, ERR2221316.contigs.RAST.CDS.1817, ERR2221316.contigs.RAST.CDS.1820, ERR2221316.contigs.RAST.CDS.1826, ERR2221316.contigs.RAST.CDS.1824, ERR2221316.contigs.RAST.CDS.1823, ERR2221316.contigs.RAST.CDS.1825